Organism: Calamus simplicifolius
Source: MapMan bin assignment (PLAZA 5.0)

Genes assigned to this bin (15):
CALSI_Maker00004259, CALSI_Maker00012369, CALSI_Maker00013738, CALSI_Maker00022738, CALSI_Maker00025799, CALSI_Maker00025800, CALSI_Maker00031345, CALSI_Maker00032447, CALSI_Maker00035532, CALSI_Maker00036317, CALSI_Maker00043509, CALSI_Maker00045053, CALSI_Maker00048928, CALSI_Maker00049873, CALSI_Maker00049902

MapMan bin: Phytohormone action > signalling peptides > CRP (cysteine-rich-peptide) category > GASA/GAST-peptide activity > GASA-precursor polypeptide
Identifier: 11.10.2.1.1
Parent bin: Phytohormone action > signalling peptides > CRP (cysteine-rich-peptide) category > GASA/GAST-peptide activity
